Protein homeostasis > ubiquitin-proteasome system > ubiquitin-fold protein conjugation > ubiquitin conjugation (ubiquitylation) > polyubiquitination > Ubc13-Uev1 conjugating E2 complex
Glycine max, MapMan bin assignment (MapMan store resource 533)

Identifier: 19.2.2.1.5.1
Parent bin: Protein homeostasis > ubiquitin-proteasome system > ubiquitin-fold protein conjugation > ubiquitin conjugation (ubiquitylation) > polyubiquitination
Child terms with annotated genes: Protein homeostasis > ubiquitin-proteasome system > ubiquitin-fold protein conjugation > ubiquitin conjugation (ubiquitylation) > polyubiquitination > Ubc13-Uev1 conjugating E2 complex > component Ubc13 (4); Protein homeostasis > ubiquitin-proteasome system > ubiquitin-fold protein conjugation > ubiquitin conjugation (ubiquitylation) > polyubiquitination > Ubc13-Uev1 conjugating E2 complex > component Uev1 (11)

Protein homeostasis > ubiquitin-proteasome system > ubiquitin-fold protein conjugation > ubiquitin conjugation (ubiquitylation) > polyubiquitination > Ubc13-Uev1 conjugating E2 complex > component Ubc13 (4):
LOC100782328, LOC100305813, LOC100500474, LOC100499900

Protein homeostasis > ubiquitin-proteasome system > ubiquitin-fold protein conjugation > ubiquitin conjugation (ubiquitylation) > polyubiquitination > Ubc13-Uev1 conjugating E2 complex > component Uev1 (11):
- LOC100499899 (uncharacterized LOC100499899)
- LOC100816570 (ubiquitin-conjugating enzyme E2 variant 1D)
- LOC100306398 (ubiquitin-protein ligase)
- glyma.03g113100
- glyma.02g209800
- LOC100801453 (ubiquitin-conjugating enzyme E2 variant 1A)
- LOC100805567 (ubiquitin-conjugating enzyme E2 variant 1D)
- LOC100820440 (ubiquitin-conjugating enzyme E2 variant 1B-like)
- LOC100527089 (putative ubiquitin-conjugating enzyme E2)
- LOC100789604 (uncharacterized LOC100789604)
- LOC100789495 (ubiquitin-conjugating enzyme E2 variant 1C-like)
